# Limonene and pinene degradation - Mycolicibacterium diernhoferi
KEGG pathway mdf00903
Organism: Mycolicibacterium diernhoferi (Prokaryotes > Bacteria > Actinomycetota > Mycolicibacterium)
Projected from a reference pathway through KEGG orthologs, so not all of it need apply to this organism.
Class: Metabolism > Metabolism of terpenoids and polyketides

Reactions:
(3S,6R)-6-Isopropenyl-3-methyl-2-oxo-oxepanone => (5R)-6-Hydroxy-5-isopropenyl-2-methylhexanoate. (3S,6R)-6-Isopropenyl-3-methyl-2-oxo-oxepanone + H2O <=> (5R)-6-Hydroxy-5-isopropenyl-2-methylhexanoate (R06391, EC 3.1.1.83). Catalysed by epsilon-lactone hydrolase: K0O62_05005.
(4R,7R)-4-Isopropenyl-7-methyl-2-oxo-oxepanone => (3R)-6-Hydroxy-3-isopropenyl-heptanoate. (4R,7R)-4-Isopropenyl-7-methyl-2-oxo-oxepanone + H2O <=> (3R)-6-Hydroxy-3-isopropenyl-heptanoate (R06390, EC 3.1.1.83). Catalysed by epsilon-lactone hydrolase: K0O62_05005.
Perillyl aldehyde => Perillic acid. Perillyl aldehyde + H2O + NAD+ <=> Perillic acid + NADH + H+ (R06366, EC 1.2.1.3). Catalysed by aldehyde dehydrogenase (NAD+): K0O62_01210, K0O62_01915, K0O62_05635, K0O62_06800, K0O62_08225, K0O62_09855, K0O62_11205, K0O62_11505, K0O62_15880, K0O62_16080, K0O62_18985, K0O62_20445, K0O62_21545, K0O62_25055, K0O62_27350, K0O62_28330.
(3S,6S)-6-Isopropenyl-3-methyl-2-oxo-oxepanone => (5S)-6-Hydroxy-5-isopropenyl-2-methylhexanoate. (3S,6S)-6-Isopropenyl-3-methyl-2-oxo-oxepanone + H2O <=> (5S)-6-Hydroxy-5-isopropenyl-2-methylhexanoate (R06393, EC 3.1.1.83). Catalysed by epsilon-lactone hydrolase: K0O62_05005.
(4S,7R)-4-Isopropenyl-7-methyl-2-oxo-oxepanone => (3S)-6-Hydroxy-3-isopropenyl-heptanoate. (4S,7R)-4-Isopropenyl-7-methyl-2-oxo-oxepanone + H2O <=> (3S)-6-Hydroxy-3-isopropenyl-heptanoate (R06392, EC 3.1.1.83). Catalysed by epsilon-lactone hydrolase: K0O62_05005.
(R)-Limonene => Limonene-1,2-epoxide. (R)-Limonene + NADH + Oxygen + H+ <=> Limonene-1,2-epoxide + NAD+ + H2O (R06398, EC 1.14.13.107). Catalysed by limonene 1,2-monooxygenase: K0O62_26295.
Limonene-1,2-epoxide => Limonene-1,2-diol. Limonene-1,2-epoxide + H2O <=> Limonene-1,2-diol (R05784, EC 3.3.2.8). Catalysed by limonene-1,2-epoxide hydrolase: K0O62_12095.
(S)-Limonene => (4S)-Limonene-1,2-epoxide. (S)-Limonene + NADH + H+ + Oxygen <=> (4S)-Limonene-1,2-epoxide + NAD+ + H2O (R09385, EC 1.14.13.107). Catalysed by limonene 1,2-monooxygenase: K0O62_26295.
(4S)-Limonene-1,2-epoxide => (1R,2R,4S)-Limonene-1,2-diol. (4S)-Limonene-1,2-epoxide + H2O <=> (1R,2R,4S)-Limonene-1,2-diol (R09387, EC 3.3.2.8). Catalysed by limonene-1,2-epoxide hydrolase: K0O62_12095.
(S)-Limonene => (4S)-Limonene-1,2-epoxide. (S)-Limonene + NADPH + Oxygen + H+ <=> (4S)-Limonene-1,2-epoxide + NADP+ + H2O (R09389, EC 1.14.13.107). Catalysed by limonene 1,2-monooxygenase: K0O62_26295.
(R)-Limonene => Limonene-1,2-epoxide. (R)-Limonene + NADPH + Oxygen + H+ <=> Limonene-1,2-epoxide + NADP+ + H2O (R09393, EC 1.14.13.107). Catalysed by limonene 1,2-monooxygenase: K0O62_26295.
